One subsystem of EMBL GEMs Aminobacter aminovorans KCTC 2477, a genome-scale metabolic model of Aminobacter aminovorans KCTC 2477: 3 reactions and 6 genes.
The model file names no subsystems; reactions are grouped by the subsystem or pathway that their identifiers have in BiGG, VMH, KEGG or MetaCyc, so a group may be only a fragment of its pathway.

1. Alcohol dehydrogenase  glycerol  NADP, EC 1.1.1.72
   D-Glyceraldehyde + H+ + NADPH -> Glycerol + NADP+  (cytosol)
   Genes: WP_067957905.1 or WP_067962172.1

2. Dihydroxyacetone kinase, EC 2.7.1.29
   ATP + Dihydroxyacetone -> ADP + Dihydroxyacetone phosphate + H+  (cytosol)
   Genes: WP_067957907.1 or WP_067961677.1

3. D-Glyceraldehyde dehydrogenase, EC 1.2.1.3
   D-Glyceraldehyde + H2O + NAD+ -> (R)-Glycerate + 2 H+ + NADH  (cytosol)
   Genes: WP_067956238.1 or WP_067967123.1

Subsystem: Glycerolipid metabolism